# Protein export - Galdieria sulphuraria
KEGG pathway gsl03060
Organism: Galdieria sulphuraria (Eukaryotes > Plants > Red algae > Bangiophyceae)
The steps and any description are KEGG's general ones. This genome's genes are matched to them by orthology.
Class: Genetic Information Processing > Folding, sorting and degradation

The protein export is the active transport of proteins from the cytoplasm to the exterior of the cell, or to the periplasmic compartment in Gram-negative bacteria. The sec dependent pathway is the general protein export system that transports newly synthesized proteins into or across the cell membrane. The translocation channel is formed from a conserved trimeric membrane protein complex, called the Sec61/SecY complex. The twin-arginine translocation (Tat) pathway is another protein transport system that transports folded proteins in bacteria, archaea, and chloroplasts. Many Tat systems comprise three functionally different membrane proteins, TatA, TatB, and TatC, but TatA and TatE seem to have overlapping functions, with TatA having by far the more important role.

Genes
Gasu_04560: preprotein translocase, Oxa1 family [K03217]
Gasu_26810: preprotein translocase, Oxa1 family [K03217]
Gasu_30770: preprotein translocase, Oxa1 family [K03217]
Gasu_58870: preprotein translocase, Oxa1 family [K03217]
Gasu_53400: preprotein translocase subunit A [K03070; EC 7.4.2.8]
Gasu_15920: signal recognition particle subunit SRP54 [K03106; EC 3.6.5.4]
Gasu_36240: fused signal recognition particle receptor [K03110]
Gasu_55610: translocation protein, Sec family [K10956]
Gasu_45880: hypothetical protein [K09481]
Gasu_19310: protein transport protein SEC61 subunit gamma [K07342]
Gasu_02060: translocation protein, Sec family [K09540]
Gasu_17030: molecular chaperone DnaK [K09490; EC 5.6.1.10]
Gasu_42690: signal recognition particle subunit SRP9 [K03109]
Gasu_50110: signal recognition particle subunit SRP14 [K03104]
Gasu_62520: signal recognition particle subunit SRP72 [K03108]
Gasu_41240: signal recognition particle subunit SRP68 [K03107]
Gasu_31290: signal recognition particle subunit SRP19 isoform 1 [K03105]
Gasu_60350: fused signal recognition particle receptor [K13431]
Gasu_34360: signal recognition particle receptor subunit beta [K12272]
Gasu_08590: arsenite-translocating ATPase, ArsA family [K01551; EC 7.3.2.7, 7.3.-.-]
Gasu_33480: arsenite-translocating ATPase, ArsA family [K01551; EC 7.3.2.7, 7.3.-.-]
Gasu_50000: arsenite-translocating ATPase, ArsA family [K01551; EC 7.3.2.7, 7.3.-.-]
Gasu_43300: hypothetical protein [K23387]
Gasu_10440: hypothetical protein [K16365]
Gasu_20600: hypothetical protein [K22384]
Gasu_29790: hypothetical protein isoform 1 [K27164]
Gasu_38620: inorganic phosphate transporter (Pho88) [K27165]
Gasu_42040: sec-independent protein translocase protein TatA [K03116]
Gasu_09690: signal peptidase I [K03100; EC 3.4.21.89]
Gasu_19500: signal peptidase subunit family protein [K12948; EC 3.4.-.-]
Gasu_27100: signal peptidase I isoform 1 [K13280; EC 3.4.21.89]
Gasu_43870: mitochondrial inner membrane protease IMP1 [K09647; EC 3.4.21.-]
Gasu_63690: mitochondrial inner membrane protease subunit [K09648; EC 3.4.21.-]
